LINC01619
Organism: Homo sapiens
Evidence: text mining, prediction, high-throughput screens or automatic expansion of pathway diagrams; not curated as such by hand
Identifier: G3V211
Protein name: Uncharacterized protein encoded by LINC01619

Text-mined or predicted regulation:
Transcription factors without a cited paper, each regulates transcription of LINC01619: ATF2, BATF, BCL11A, CDX2, CEBPA, CEBPB, DUX4, ELF3, FOS, FOSL1, FOSL2, FOXA1, FOXA2, FOXK2, FOXO1, GATA2, GATA3, GATA6, GTF2B, HIF1A, HMBOX1, HNF1B, IKZF1, IRF1, IRF4, JUN, JUNB, MAF, MAFB, MAFG, MEF2A, MEF2C, MEIS2, NFATC1, NFE2, NFE2L1, NFIC, NR1H2, NR3C1, ONECUT1, OTX2, PBX2, PBX3, PDX1, PGR, PKNOX1, POU2F2, PPARG, PROX1, RELA, RUNX3, SOX10, SOX2, SOX6, SPI1, SPIB, TBX21, TCF4, TCF7, TWIST1, ZBED1 [ReMap, DoRothEA confidence D]

Intercellular roles and location: transmembrane